Methane metabolism in Pyrobaculum neutrophilum (strain DSM 2338 / JCM 9278 / V24Sta)
Subsystem of Path2Models BMID000000141089, a genome-scale metabolic model of Pyrobaculum neutrophilum (strain DSM 2338 / JCM 9278 / V24Sta). It holds 21 reactions and 31 genes.
The model assigns no subsystems; reactions are grouped by the KEGG pathway of their KEGG reaction, so a group may be only a fragment of its pathway. Arrows are two-way because the pipeline did not curate directions.

- D-fructofuranose 1,6-bisphosphate(4-) <=> D-glyceraldehyde 3-phosphate + glycerone phosphate in the intracellular. D-fructose-1,6-bisphosphate D-glyceraldehyde-3-phosphate-lyase (glycerone-phosphate-forming) (EC 4.1.2.13), encoded by fbp [Tneu_0133]. KEGG R01068, R01070.
- H2O + D-fructofuranose 1,6-bisphosphate(4-) <=> beta-D-fructofuranose 6-phosphate(2-) + phosphate in the intracellular. D-Fructose-1,6-bisphosphate 1-phosphohydrolase (EC 3.1.3.11), encoded by fbp [Tneu_0133]. KEGG R00762, R04780.
- beta-D-fructofuranose 6-phosphate(2-) <=> D-arabino-hex-3-ulose 6-phosphate(2-) in the intracellular. D-arabino-hex-3-ulose-6-phosphate isomerase (EC 5.3.1.27), encoded by hxlB [Tneu_0610]. KEGG R05339, R09780.
- D-ribulose 5-phosphate(2-) + formaldehyde <=> D-arabino-hex-3-ulose 6-phosphate(2-) in the intracellular. D-arabino-hex-3-ulose-6-phosphate formaldehyde-lyase (D-ribulose-5-phosphate-forming) (EC 4.1.2.-, 4.1.2.43), encoded by TNEU_RS03540 [Tneu_0708]. KEGG R05338.
- H(+) + D-fructofuranose 1,6-bisphosphate(4-) + ADP <=> ATP + beta-D-fructofuranose 6-phosphate(2-) in the intracellular. ATP:D-fructose-6-phosphate 1-phosphotransferase (EC 2.7.1.11), encoded by fbp [Tneu_0133]. KEGG R00756, R04779.
- diphosphate(3-) + AMP + acetyl-CoA(4-) <=> CoA + acetate + ATP in the intracellular. Acetate:CoA ligase (AMP-forming) (EC 6.2.1.1), encoded by acs [Tneu_1843]. KEGG R00235.
- H2O + O-phospho-L-serine <=> L-serine + phosphate in the intracellular. O-phospho-L-serine phosphohydrolase (EC 3.1.3.2, 3.1.3.26, 3.1.3.3, 3.1.3.8), encoded by TNEU_RS06495 [Tneu_1288]. KEGG R00582.
- (6R)-5,10-methylenetetrahydrofolate + H2O + glycine <=> L-serine + (6S)-5,6,7,8-tetrahydrofolate in the intracellular. 5,10-Methylenetetrahydrofolate:glycine hydroxymethyltransferase (EC 2.1.2.1), encoded by glyA [Tneu_0045]. KEGG R00945.
- H2O + glycine + 5,10-methylenetetrahydromethanopterin(3-) <=> L-serine + 5,6,7,8-tetrahydromethanopterin(3-) in the intracellular. 5,10-methylenetetrahydromethanopterin:glycine hydroxymethyltransferase (EC 2.1.2.-, 2.1.2.1), encoded by glyA [Tneu_0045]. KEGG R09099.
- H(+) + acetyl-CoA(4-) + 5,6,7,8-tetrahydromethanopterin(3-) <=> CoA + 5-methyl-5,6,7,8-tetrahydromethanopterin + carbon monoxide(1+) in the intracellular. carbon monoxide dehydrogenase/acetyl-CoA synthase (CODH/ACS) (EC 1.2.7.4, 1.2.99.2, 2.1.1.245, 2.3.1.-, 2.3.1.169), encoded by cutA [Tneu_0795] or TNEU_RS03995 [Tneu_0797] or TNEU_RS04000 [Tneu_0798]. KEGG R09096.
- CO(2) + reduced ferredoxin <=> oxidized ferredoxin + H2O + carbon monoxide(1+) in the intracellular. carbon-monoxide,water:ferredoxin oxidoreductase (EC 1.2.7.4), encoded by cutA [Tneu_0795] or TNEU_RS03995 [Tneu_0797] or TNEU_RS04000 [Tneu_0798]. KEGG R07157.
- H(+) + CO(2) + reduced ferredoxin + acetyl-CoA(4-) <=> CoA + oxidized ferredoxin + pyruvate in the intracellular. pyruvate:ferredoxin 2-oxidoreductase (CoA-acetylating) (EC 1.2.7.-, 1.2.7.1), encoded by TNEU_RS00880 [Tneu_0176] or TNEU_RS00885 [Tneu_0177] or TNEU_RS00890 [Tneu_0178] or TNEU_RS00895 [Tneu_0179] or porB [Tneu_1526] or TNEU_RS07705 [Tneu_1527] or TNEU_RS07710 [Tneu_1528] or TNEU_RS07715 [Tneu_1529] or TNEU_RS09075 [Tneu_1795] or TNEU_RS09080 [Tneu_1796] or TNEU_RS09085 [Tneu_1797]. KEGG R01196.
- H2O + pyruvate + ATP <=> 2 H(+) + AMP + phosphoenolpyruvate + phosphate in the intracellular. ATP:pyruvate,water phosphotransferase (EC 2.7.9.2), encoded by ppsA [Tneu_1204]. KEGG R00199.
- H2O + phosphoenolpyruvate <=> 2-phospho-D-glycerate in the intracellular. 2-phospho-D-glycerate hydro-lyase (phosphoenolpyruvate-forming) (EC 4.2.1.11), encoded by eno [Tneu_0053]. KEGG R00658.
- 3-phospho-D-glycerate <=> 2-phospho-D-glycerate in the intracellular. 2-Phospho-D-glycerate 2,3-phosphomutase (EC 5.4.2.1, 5.4.2.4), encoded by TNEU_RS07440 [Tneu_1474]. KEGG R01518.
- H(+) + oxaloacetate + phosphate <=> CO(2) + H2O + phosphoenolpyruvate in the intracellular. phosphate:oxaloacetate carboxy-lyase (adding phosphate;phosphoenolpyruvate-forming) (EC 4.1.1.31), encoded by ppcA [Tneu_0418]. KEGG R00345.
- formate + NAD(+) <=> NADH(2-) + CO(2) in the intracellular. Formate:NAD+ oxidoreductase (EC 1.2.1.2), encoded by TNEU_RS01765 [Tneu_0355] or TNEU_RS05280 [Tneu_1054] or TNEU_RS05285 [Tneu_1055] or TNEU_RS05290 [Tneu_1056] or TNEU_RS05325 [Tneu_1063]. KEGG R00519.
- formate + NADP(+) <=> CO(2) + NADPH in the intracellular. formate:NADP+ oxidoreductase (EC 1.2.1.2, 1.2.1.43), encoded by TNEU_RS01765 [Tneu_0355] or TNEU_RS05280 [Tneu_1054] or TNEU_RS05285 [Tneu_1055] or TNEU_RS05290 [Tneu_1056] or TNEU_RS05325 [Tneu_1063]. KEGG R00134.
- H(+) + NADH(2-) + oxaloacetate <=> NAD(+) + (S)-malate in the intracellular. (S)-malate:NAD+ oxidoreductase (EC 1.1.1.299, 1.1.1.37, 1.1.1.38), encoded by mdh [Tneu_1509]. KEGG R00342.
- H(+) + NADH(2-) + 3-phospho-hydroxypyruvate <=> 3-phospho-D-glycerate + NAD(+) in the intracellular. 3-Phospho-D-glycerate:NAD+ 2-oxidoreductase (EC 1.1.1.95), encoded by TNEU_RS07840 [Tneu_1556]. KEGG R01513.
- L-serine + glyoxylate <=> glycine + 3-hydroxypyruvate in the intracellular. L-Serine:glyoxylate aminotransferase (EC 2.6.1.45), encoded by glyA [Tneu_0045]. KEGG R00588.

Genes: fbp, eno, TNEU_RS07440, TNEU_RS00880, TNEU_RS00885, TNEU_RS00890, TNEU_RS00895, porB, TNEU_RS07705, TNEU_RS07710, TNEU_RS07715, TNEU_RS09075, TNEU_RS09080, TNEU_RS09085, acs, mdh, TNEU_RS03540, hxlB, TNEU_RS07840, TNEU_RS06495, glyA, ppcA, ppsA, TNEU_RS01765, TNEU_RS05280, TNEU_RS05285, TNEU_RS05290, TNEU_RS05325, cutA, TNEU_RS03995, TNEU_RS04000